Organism: Donghicola tyrosinivorans. Proteins placed by automatic annotation (unreviewed entries).

Sub-pathway: L-leucine from 3-methyl-2-oxobutanoate
Step 1 of 4: 2-isopropylmalate synthase (EC 2.3.3.13). Genes: leuA (CLV74_10361, A0A2T0WXS7)
  3-methyl-2-oxobutanoate + acetyl-CoA + H2O = (2S)-2-isopropylmalate + CoA + H(+) [RHEA:21524]
Step 2 of 4: 3-isopropylmalate dehydratase (EC 4.2.1.33). Genes: leuD (CLV74_10972, A0A2T0WM14), leuC (CLV74_10973, A0A2T0WM68)
  (2R,3S)-3-isopropylmalate = (2S)-2-isopropylmalate [RHEA:32287]
Step 3 of 4: 3-isopropylmalate dehydrogenase (EC 1.1.1.85). Genes: leuB (CLV74_10969, A0A2T0WM04)
  (2R,3S)-3-isopropylmalate + NAD(+) = 4-methyl-2-oxopentanoate + CO2 + NADH [RHEA:32271]
Step 4 of 4: branched-chain-amino-acid transaminase (EC 2.6.1.42). Genes: ilvE (CLV74_103269, A0A2T0WYA0)
  L-isoleucine + 2-oxoglutarate = (S)-3-methyl-2-oxopentanoate + L-glutamate [RHEA:24801]
  L-valine + 2-oxoglutarate = 3-methyl-2-oxobutanoate + L-glutamate [RHEA:24813]
  L-leucine + 2-oxoglutarate = 4-methyl-2-oxopentanoate + L-glutamate [RHEA:18321]

Pathway: L-leucine biosynthesis (amino-acid biosynthesis) in Donghicola tyrosinivorans.
